MapMan bin: development > unspecified;protein > postranslational modification;RNA
Species: Chlamydomonas reinhardtii
Database: MapMan bin assignment (MapMan 3, JGI v5.5)
Parent bin: development > unspecified;protein
Child terms with annotated genes: development > unspecified;protein > postranslational modification;RNA > regulation of transcription;misc (1)

development > unspecified;protein > postranslational modification;RNA > regulation of transcription;misc (1):
- CHLRE_02g102950v5 (uncharacterized protein)
